Peptidoglycan biosynthesis in Pseudomonas protegens CHA0

Class: Cell wall biogenesis. Proteins placed by automatic annotation (unreviewed entries).

Member: D-alanine--D-alanine ligase (EC 6.3.2.4). Genes: ddl (PFLCHA0_c50340, A0A2C9ESZ2), ddlA (PFLCHA0_c51650, A0A2C9ETB4)
  2 D-alanine + ATP = D-alanyl-D-alanine + ADP + phosphate + H(+) [RHEA:11224]
Member: UDP-N-acetylmuramate dehydrogenase (EC 1.3.1.98). Genes: murB (PFLCHA0_c18190, A0A2C9EIX7)
  UDP-N-acetyl-alpha-D-muramate + NADP(+) = UDP-N-acetyl-3-O-(1-carboxyvinyl)-alpha-D-glucosamine + NADPH + H(+) [RHEA:12248]
Member: UDP-N-acetylmuramoyl-L-alanine--D-glutamate ligase (EC 6.3.2.9). Genes: murD (PFLCHA0_c50380, A0A2C9ESY5)
  UDP-N-acetyl-alpha-D-muramoyl-L-alanine + D-glutamate + ATP = UDP-N-acetyl-alpha-D-muramoyl-L-alanyl-D-glutamate + ADP + phosphate + H(+) [RHEA:16429]
Member: UDP-N-acetylglucosamine 1-carboxyvinyltransferase (EC 2.5.1.7). Genes: murA (PFLCHA0_c09410, A0A2C9EGF9)
  phosphoenolpyruvate + UDP-N-acetyl-alpha-D-glucosamine = UDP-N-acetyl-3-O-(1-carboxyvinyl)-alpha-D-glucosamine + phosphate [RHEA:18681]
Member: UDP-N-acetylmuramate--L-alanine ligase (EC 6.3.2.8). Genes: murC (PFLCHA0_c50350, A0A2C9ESX7)
  UDP-N-acetyl-alpha-D-muramate + L-alanine + ATP = UDP-N-acetyl-alpha-D-muramoyl-L-alanine + ADP + phosphate + H(+) [RHEA:23372]
Member: UDP-N-acetylmuramoyl-L-alanyl-D-glutamate--2,6-diaminopimelate ligase (EC 6.3.2.13). Genes: murE (PFLCHA0_c50410, A0A2C9ET00)
  UDP-N-acetyl-alpha-D-muramoyl-L-alanyl-D-glutamate + meso-2,6-diaminopimelate + ATP = UDP-N-acetyl-alpha-D-muramoyl-L-alanyl-gamma-D-glutamyl-meso-2,6-diaminopimelate + ADP + phosphate + H(+) [RHEA:23676]
Member: peptidoglycan glycosyltransferase (EC 2.4.99.28). Genes: mrcA (PFLCHA0_c04510, A0A2C9EF27), ftsW (PFLCHA0_c50370, A0A2C9ESZ3), PFLCHA0_c48880 (A0A2C9ESZ9), mrcB (PFLCHA0_c52300, A0A2C9ETH3), mrdB (PFLCHA0_c54210, A0A2C9EU75), mtgA (PFLCHA0_c58070, A0A2C9EV46)
  [GlcNAc-(1->4)-Mur2Ac(oyl-L-Ala-gamma-D-Glu-L-Lys-D-Ala-D-Ala)](n)-di-trans,octa-cis-undecaprenyl diphosphate + beta-D-GlcNAc-(1->4)-Mur2Ac(oyl-L-Ala-gamma-D-Glu-L-Lys-D-Ala-D-Ala)-di-trans,octa-cis-undecaprenyl diphosphate = [GlcNAc-(1->4)-Mur2Ac(oyl-L-Ala-gamma-D-Glu-L-Lys-D-Ala-D-Ala)](n+1)-di-trans,octa-cis-undecaprenyl diphosphate + di-trans,octa-cis-undecaprenyl diphosphate + H(+) [RHEA:23708]
Member: UDP-N-acetylmuramoyl-tripeptide--D-alanyl-D-alanine ligase (EC 6.3.2.10). Genes: murF (PFLCHA0_c50400, A0A2C9ET63)
  D-alanyl-D-alanine + UDP-N-acetyl-alpha-D-muramoyl-L-alanyl-gamma-D-glutamyl-meso-2,6-diaminopimelate + ATP = UDP-N-acetyl-alpha-D-muramoyl-L-alanyl-gamma-D-glutamyl-meso-2,6-diaminopimeloyl-D-alanyl-D-alanine + ADP + phosphate + H(+) [RHEA:28374]
Member: phospho-N-acetylmuramoyl-pentapeptide-transferase (EC 2.7.8.13). Genes: mraY (PFLCHA0_c50390, A0A2C9ETH8)
  UDP-N-acetyl-alpha-D-muramoyl-L-alanyl-gamma-D-glutamyl-meso-2,6-diaminopimeloyl-D-alanyl-D-alanine + di-trans,octa-cis-undecaprenyl phosphate = di-trans,octa-cis-undecaprenyl diphospho-N-acetyl-alpha-D-muramoyl-L-alanyl-D-glutamyl-meso-2,6-diaminopimeloyl-D-alanyl-D-alanine + UMP [RHEA:28386]
Member: undecaprenyldiphospho-muramoylpentapeptide beta-N-acetylglucosaminyltransferase (EC 2.4.1.227). Genes: murG (PFLCHA0_c50360, A0A2C9ET19)
  di-trans,octa-cis-undecaprenyl diphospho-N-acetyl-alpha-D-muramoyl-L-alanyl-D-glutamyl-meso-2,6-diaminopimeloyl-D-alanyl-D-alanine + UDP-N-acetyl-alpha-D-glucosamine = di-trans,octa-cis-undecaprenyl diphospho-[N-acetyl-alpha-D-glucosaminyl-(1->4)]-N-acetyl-alpha-D-muramoyl-L-alanyl-D-glutamyl-meso-2,6-diaminopimeloyl-D-alanyl-D-alanine + UDP + H(+) [RHEA:31227]
Other members. Genes: PFLCHA0_c11030 (A0A2C9EGZ5), ycbB (PFLCHA0_c24720, A0A2C9EKP5), mrdA1 (PFLCHA0_c42010, A0A2C9EQP6), ycfS (PFLCHA0_c43420, A0A2C9ER69), ftsI (PFLCHA0_c50420, A0A2C9ET64), mviN (PFLCHA0_c52970, A0A2C9ETQ3), dacC (PFLCHA0_c54180, A0A2C9EU05), mrdA2 (PFLCHA0_c54220, A0A2C9EU07)
